L-phenylalanine biosynthesis in Listeria grandensis FSL F6-0971

Class: Amino-acid biosynthesis. Proteins placed by automatic annotation (unreviewed entries).

Sub-pathway: phenylpyruvate from prephenate
Step 1 of 1: prephenate dehydratase (EC 4.2.1.51). Genes: pheA (PGRAN_10398, W7B741)
  prephenate + H(+) = 3-phenylpyruvate + CO2 + H2O [RHEA:21648]
